XMP biosynthesis via de novo pathway in Barrientosiimonas humi

Class: Purine metabolism. Proteins placed by automatic annotation (unreviewed entries).

Sub-pathway: XMP from IMP
Step 1 of 1: IMP dehydrogenase (EC 1.1.1.205). Genes: guaB (FB554_2319, A0A542XEB4)
  IMP + NAD(+) + H2O = XMP + NADH + H(+) [RHEA:11708]
